Organism: Prasinoderma coloniale
Source: MapMan bin assignment (PLAZA 5.0)

Genes assigned to this bin (1):
- PRCOL_00004823

MapMan bin: Protein biosynthesis > translation initiation > Pre-Initiation Complex (PIC) module > eIF3 mRNA-to-PIC binding complex > component eIF3f
Identifier: 17.4.1.3.6
Parent bin: Protein biosynthesis > translation initiation > Pre-Initiation Complex (PIC) module > eIF3 mRNA-to-PIC binding complex
